Organism: Natronincola peptidivorans. Proteins placed by automatic annotation (unreviewed entries).

Member: cysteine desulfurase (EC 2.8.1.7). Genes: iscS (SAMN05660297_00391, A0A1H9YT15)
  (sulfur carrier)-H + L-cysteine = (sulfur carrier)-SH + L-alanine [RHEA:43892]

Pathway: iron-sulfur cluster biosynthesis (cofactor biosynthesis) in Natronincola peptidivorans.
